2591848.3 (emmamglass/ProbioticsAndWomensHealth): Sesquiterpenoid and triterpenoid biosynthesis
Organism: Tsukamurella sputi
5 reactions and 1 gene.
The model file names no subsystems; reactions are grouped by the subsystem or pathway that their identifiers have in BiGG, VMH, KEGG or MetaCyc, so a group may be only a fragment of its pathway.
Gene identifiers with a prefix, such as sfk:KY5_5349, appear to be sequence matches in KEGG and can belong to other species.

1. (+)-Epi-Isozizaene,Nadph:Oxygen Oxidoreductase (5S-Hydroxylating), EC 1.14.13.106
   epi-Isozizaene + NADPH + O2 + H+ <=> (5S)-Albaflavenol + H2O + NADP  (cytosol)
   Genes: sfk:KY5_5349

2. (5S)-Albaflavenol,Nadph:Oxygen 5-Oxidoreductase, EC 1.14.13.106
   NADPH + O2 + H+ + (5S)-Albaflavenol <=> Albaflavenone + 2 H2O + NADP  (cytosol)
   Genes: sfk:KY5_5349

3. (5R)-Albaflavenol,Nadph:Oxygen 5-Oxidoreductase, EC 1.14.13.106
   NADPH + O2 + H+ + (5R)-Albaflavenol <=> 2 H2O + NADP + Albaflavenone  (cytosol)
   Genes: sfk:KY5_5349

4. (+)-Epi-Isozizaene,Nadph:Oxygen Oxidoreductase (5R-Hydroxylating), EC 1.14.13.106
   NADPH + O2 + H+ + epi-Isozizaene <=> (5R)-Albaflavenol + H2O + NADP  (cytosol)
   Genes: sfk:KY5_5349

5. (2E,6E)-Farnesyl-Diphosphate Diphosphate-Lyase [(E)-Beta-Farnesene-Forming], EC 4.2.3.47
   Farnesyldiphosphate => beta-Farnesene + PPi + H+  (cytosol)
   Genes: sfk:KY5_5349